Pathway: beta-Alanine metabolism - Deinococcus puniceus
KEGG pathway dpu00410
Organism: Deinococcus puniceus (Prokaryotes > Bacteria > Deinococcota > Deinococcus)
The steps and any description are KEGG's general ones. This genome's genes are matched to them by orthology.
Class: Metabolism > Metabolism of other amino acids

[Reactions]
* beta-Alanine <=> 3-Oxopropanoate. beta-Alanine + 2-Oxoglutarate <=> 3-Oxopropanoate + L-Glutamate (R00908, EC 2.6.1.19). Catalysed by 4-aminobutyrate aminotransferase: SU48_03385.
* beta-Alanine => Pantothenate. ATP + (R)-Pantoate + beta-Alanine <=> AMP + Diphosphate + Pantothenate (R02473, EC 6.3.2.1). Catalysed by pantoate--beta-alanine ligase: SU48_06940.
* 3-Aminopropanal => beta-Alanine. 3-Aminopropanal + NAD+ + H2O <=> beta-Alanine + NADH + H+ (R00904, EC 1.2.1.3). Catalysed by aldehyde dehydrogenase (NAD+): SU48_13485.
* 4-Aminobutyraldehyde => 4-Aminobutanoate. 4-Aminobutyraldehyde + NAD+ + H2O <=> 4-Aminobutanoate + NADH + H+ (R02549, EC 1.2.1.3). Catalysed by aldehyde dehydrogenase (NAD+): SU48_13485.
